EMBL GEMs Blastococcus saxobsidens DD2: genome-scale metabolic model of Blastococcus saxobsidens DD2
Built automatically with CarveMe from the RefSeq genome (Machado et al. 2018, PMID 30192979).

The model has 1494 reactions, 1082 metabolites and 844 genes. Metabolites by compartment: cytosol 788, periplasm 152, extracellular space 142.
The model file names no subsystems; reactions are grouped by the subsystem or pathway that their identifiers have in BiGG, VMH, KEGG or MetaCyc, so a group may be only a fragment of its pathway.

Subsystems (reactions, genes):
- Exchange and demand reactions: 142, 0
- Cofactor and Prosthetic Group Biosynthesis: 116, 101
- Transport, Inner Membrane: 109, 58
- Alternate Carbon Metabolism: 94, 89
- Nucleotide Salvage Pathway: 93, 59
- Cell Envelope Biosynthesis: 90, 44
- Glycerophospholipid metabolism: 76, 20
- Transport: 70, 59
- Transport, Outer Membrane Porin: 49, 2
- Membrane Lipid Metabolism: 47, 27
- Transport, extracellular: 37, 17
- Inorganic Ion Transport and Metabolism: 35, 20
- Arginine and proline metabolism: 27, 27
- Reactions with no subsystem: 23, 13
- PHAs Metabolism: 22, 3
- Purine and Pyrimidine Biosynthesis: 22, 26
- Glycolysis / Gluconeogenesis: 21, 29
- Tyrosine, Tryptophan, and Phenylalanine Metabolism: 21, 21
- Valine, leucine, and isoleucine metabolism: 17, 18
- Oxidative Phosphorylation: 16, 22
- Folate Metabolism: 16, 14
- Methionine Metabolism: 14, 15
- Aromatic Compounds Degradation, B Ketoadipate pathway: 13, 9
- Carbohydrates and related molecules: 13, 7
- Threonine and Lysine Metabolism: 13, 19
- Citric Acid Cycle: 12, 18
- Murein Recycling: 12, 7
- Transport, Outer Membrane: 11, 1
- Pentose phosphate pathway: 11, 9
- Murein Biosynthesis: 11, 5
- Histidine metabolism: 10, 13
- Pyruvate metabolism: 9, 12
- Glycine and Serine Metabolism: 9, 11
- Tyrosine metabolism: 8, 6
- Cysteine Metabolism: 8, 16
- Nitrogen metabolism: 8, 5
- 4 hydroxyphenylacetate catabolism: 6, 6
- Alanine and Aspartate Metabolism: 6, 9
- Lysine metabolism: 6, 6
- Aromatic Compound degradation: 6, 2
- Anaplerotic Reactions: 6, 6
- Lipids: 5, 4
- Methylglyoxal Metabolism: 5, 7
- Central Metabolism: 5, 10
- Vitamins and Cofactor Biosynthesis: 4, 4
- TCA cycle: 4, 8
- Redox Metabolism: 4, 4
- Polyprenyl Metabolism: 4, 1
- Pyrimidine metabolism: 4, 3
- Fatty Acid Metabolism: 4, 3
- Fatty acid activation: 4, 6
- Phosphate and sulfur: 4, 1
- NAD Metabolism: 4, 4
- Fatty Acid Degradation: 3, 7
- Nucleotide Metabolism: 3, 3
- Amino acids and related molecules: 3, 2
- Valine, leucine and isoleucine degradation: 3, 2
- Membrane bioenergetics: 3, 1
- Glutamate metabolism: 3, 4
- Glyoxylate and dicarboxylate metabolism: 3, 4
- Glycine, serine, alanine, and threonine metabolism: 3, 3
- Sulfur metabolism: 3, 2
- Propanoate metabolism: 2, 4
- Nucleotides: 2, 3
- Purine synthesis: 2, 1
- Amino Acid Metabolism: 2, 3
- Glycerolipid metabolism: 2, 3
- 1 2 Propanediol Catabolism: 2, 0
- Other Amino Acid Metabolism: 2, 2
- Glycine, serine and threonine metabolism: 2, 3
- Butanoate metabolism: 2, 2
- Aromatic Compounds Degradation, Toluene Pathway: 2, 2
- Secondary transporters: 2, 0
- Riboflavin metabolism: 2, 3
- Fructose and mannose metabolism: 2, 4
- Photosynthesis: 2, 1
- Respiratory chain: 2, 3
- Galactose metabolism: 2, 0
- Glyoxylate Metabolism: 2, 1
- Starch and sucrose metabolism: 2, 3
- Sugar Metabolism: 2, 2
- Energy Metabolism: 2, 2
- Biomass and maintenance functions: 2, 3
- Gluconeogenesis: 2, 3
- Respiration: 2, 2
- Cofactor Metabolism: 2, 2
- Benzoate degradation: 1, 3
- Aminosugars metabolism: 1, 1
- Pyruvate Met: 1, 1
- Transport of unknown mechanism: 1, 0
- Thiamine metabolism: 1, 0
- IMP Biosynthesis: 1, 3
- Ubiquinone Biosynthesis: 1, 1
- Alternate Carbon and Nitrogen source, Amines and Polyamines Metabolism: 1, 2
- Folate biosynthesis: 1, 0
- UTP/CTP de novo Synthesis: 1, 0
- Phenylacetyl-CoA pathway: 1, 5
- Fatty acid synthesis: 1, 0
- One carbon pool by folate: 1, 2
- Calvin cycle/Pentose phosphate pathway: 1, 0
- Glutathione metabolism: 1, 1
- Terpenoid backbone biosynthesis: 1, 1
- Citrate cycle (TCA cycle): 1, 1
- Channel-type facilitator: 1, 4
- Inositol phosphate metabolism: 1, 2
- Nicotinate and nicotinamide metabolism: 1, 1
- Purine metabolism: 1, 1
- Other: 1, 0
- Phenylalanine metabolism: 1, 5
- CoA Biosynthesis: 1, 1
- Putative Transporters: 1, 0
- Vitamin B6 metabolism: 1, 1
- Alanine, aspartate and glutamate metabolism: 1, 1
- Oxidoreduction of electron transfer metabolites: 1, 1
- SUC transport: 1, 0
- Lipopolysaccharide biosynthesis: 1, 1
- Cofactor and Prosthetic Group Metabolism: 1, 4
- Tryptophan metabolism: 1, 2
- Nucleotides and nucleic acids: 1, 0

Biomass reaction Biomass reaction: 0.000215957 10-Formyltetrahydrofolate + 0.497466 L-Alanine + 0.000215957 S-Adenosyl-L-methionine + 0.286451 L-Arginine + 0.233442 L-Asparagine + 0.233442 L-Aspartate + 52.4155 ATP + 0.00504062 Calcium + 0.00504062 Chloride + 0.000557809 Coenzyme A + 9.68419e-05 Co2+ + 0.129292 CTP + 0.000686609 Cu2+ + 0.0886878 L-Cysteine + 0.0253397 DATP + 0.0261638 DCTP + 0.0261638 DGTP + 0.0253397 DTTP + 0.000215957 Flavin adenine dinucleotide oxidized + 0.00650293 Fe2+ + 0.00756142 Fe3+ + 0.254849 L-Glutamine + 0.254849 L-Glutamate + 0.59329 Glycine + 0.208303 GTP + 47.0666 H2O + 0.0917461 L-Histidine + 0.281354 L-Isoleucine + 0.189029 Potassium + 0.436303 L-Leucine + 0.332324 L-Lysine + 0.148832 L-Methionine + 0.00840103 Magnesium + 0.000215957 5,10-Methylenetetrahydrofolate + 0.000669178 Mn2+ + 9.68419e-05 Menaquinol 8 + 0.00177318 Nicotinamide adenine dinucleotide + 0.000432883 Nicotinamide adenine dinucleotide phosphate + 0.179414 L-Phenylalanine + 0.214074 L-Proline + 0.000215957 Pyridoxal 5'-phosphate + 0.000215957 Riboflavin + 0.208977 L-Serine + 0.004201 Sulfate + 0.000215957 5,6,7,8-Tetrahydrofolate + 0.000215957 Thiamine diphosphate + 0.245675 L-Threonine + 0.0550478 L-Tryptophan + 0.133541 L-Tyrosine + 0.0968419 Undecaprenyl-diphospho-N-acetylmuramoyl-(N-acetylglucosamine)-L-ala-D-glu-meso-2,6-diaminopimeloyl-D-ala-D-ala + 0.139553 UTP + 0.409798 L-Valine + 0.000330231 Zinc => 52.2462 ADP + 52.2462 H+ + 52.242 Phosphate + 0.749462 Diphosphate